# Methane metabolism - Candidatus Liberibacter solanacearum
KEGG pathway lso00680
Organism: Candidatus Liberibacter solanacearum (Prokaryotes > Bacteria > Alphaproteobacteria > Liberibacter)
Genes are placed on KEGG's reference pathway by orthology. The organism may not use every step.
Class: Metabolism > Energy metabolism

Methane is metabolized principally by methanotrophs and methanogens in the global carbon cycle. Methanotrophs consume methane as the only source of carbon, while methanogens produce methane as a metabolic byproduct. Methylotrophs, which are microorganisms that can obtain energy for growth by oxidizing one-carbon compounds, such as methanol and methane, are situated between methanotrophs and methanogens. Methanogens can obtain energy for growth by converting a limited number of substrates to methane under anaerobic conditions. Three types of methanogenic pathways are known: CO2 to methane, methanol to methane, and acetate to methane. Methanogens use 2-mercaptoethanesulfonate (CoM; coenzyme M) as the terminal methyl carrier in methanogenesis and have four enzymes for CoM biosynthesis. Coenzyme B-Coenzyme M heterodisulfide reductase (Hdr), requiring for the final reaction steps of methanogenic pathway, is divided into two types: cytoplasmic HdrABC in most methanogens and membrane-bound HdrED in Methanosarcina species. In methanotrophs and methyltrophs methane is oxidized to form formaldehyde, which is at the diverging point for further oxidation to CO2 for energy source and assimilation for biosynthesis. There are three pathways that convert formaldehyde to C2 or C3 compounds: serine pathway, ribulose monophosphate pathway, and xylulose monophosphate pathway. The first two pathways are found in prokaryotes and the third is found in yeast. As a special case of methylotrophs, various amines can be used as carbon sources in trimethylamine metabolism.

Serine biosynthesis, glycerate-3P => serine (module M00020, partly present)
Step 1: 3-Phospho-D-glycerate => 3-Phosphonooxypyruvate. Reaction R01513. No gene is listed for this step.
Step 2: 3-Phosphonooxypyruvate => O-Phospho-L-serine. O-Phospho-L-serine + 2-Oxoglutarate <=> 3-Phosphonooxypyruvate + L-Glutamate (R04173, EC 2.6.1.52). Catalysed by phosphoserine aminotransferase: CKC_05045.
Step 3: O-Phospho-L-serine => L-Serine. O-Phospho-L-serine + H2O <=> L-Serine + Orthophosphate (R00582, EC 3.1.3.3). Catalysed by phosphoserine phosphatase: CKC_03745.

Further reactions
* Glycine => L-Serine. 5,10-Methylenetetrahydrofolate + Glycine + H2O <=> Tetrahydrofolate + L-Serine (R00945, EC 2.1.2.1). Catalysed by glycine hydroxymethyltransferase: CKC_02395.
* 2-Phospho-D-glycerate <=> Phosphoenolpyruvate. 2-Phospho-D-glycerate <=> Phosphoenolpyruvate + H2O (R00658, EC 4.2.1.11). Catalysed by enolase 1/2/3: CKC_02345.
* Oxaloacetate => (S)-Malate. (S)-Malate + NAD+ <=> Oxaloacetate + NADH + H+ (R00342, EC 1.1.1.37). Catalysed by malate dehydrogenase: CKC_03190.
* (2R)-3-Sulfolactate => 3-Sulfopyruvate. (2R)-3-Sulfolactate + NAD+ <=> 3-Sulfopyruvate + NADH + H+ (R07136, EC 1.1.1.37). Catalysed by malate dehydrogenase: CKC_03190.
* Glycerone phosphate <=> D-Fructose 1,6-bisphosphate. D-Fructose 1,6-bisphosphate <=> Glycerone phosphate + D-Glyceraldehyde 3-phosphate (R01068, EC 4.1.2.13). Catalysed by fructose-bisphosphate aldolase, class I: CKC_02060.
* L-Serine => 5,10-Methylenetetrahydromethanopterin. L-Serine + 5,6,7,8-Tetrahydromethanopterin <=> 5,10-Methylenetetrahydromethanopterin + Glycine + H2O (R09099, EC 2.1.2.1). Catalysed by glycine hydroxymethyltransferase: CKC_02395.
* 2-Phospho-D-glycerate <=> 3-Phospho-D-glycerate (R01518, EC 5.4.2.11). Catalysed by 2,3-bisphosphoglycerate-dependent phosphoglycerate mutase: CKC_05470.
